A KEGG organism pathway
Organism: Delphinus delphis (saddleback dolphin) (Eukaryotes > Animals > Mammals > Artiodactyla)
Derived from the reference map by orthology, which does not show that the pathway is active here.

Reaction sequence 1:
Step 1: N-Acylsphingosine => Galactosylceramide. UDP-alpha-D-galactose + N-Acylsphingosine <=> UDP + Galactosylceramide (R01500, EC 2.4.1.47). Catalysed by ceramide galactosyltransferase: UGT8 (132426128).
Step 2: Galactosylceramide => Sulfatide. 3'-Phosphoadenylyl sulfate + Galactosylceramide <=> Adenosine 3',5'-bisphosphate + Sulfatide (R04017, EC 2.8.2.11). Catalysed by galactosylceramide sulfotransferase: GAL3ST1 (132436001).
Step 3: New starting compound: 1-Alkyl-2-acylglycerol => Galactosyl-1-alkyl-2-acylglycerol. 1-Alkyl-2-acylglycerol + UDP-alpha-D-galactose <=> Galactosyl-1-alkyl-2-acylglycerol + UDP (R10804, EC 2.4.1.47). Catalysed by ceramide galactosyltransferase: UGT8.
Step 4: Galactosyl-1-alkyl-2-acylglycerol => Seminolipid. 3'-Phosphoadenylyl sulfate + Galactosyl-1-alkyl-2-acylglycerol <=> Adenosine 3',5'-bisphosphate + Seminolipid (R10805, EC 2.8.2.11). Catalysed by galactosylceramide sulfotransferase: GAL3ST1.

Further reactions:
- 1-(1-Alkenyl)-sn-glycero-3-phosphocholine => sn-Glycero-3-phosphocholine. 1-(1-Alkenyl)-sn-glycero-3-phosphocholine + H2O <=> Aldehyde + sn-Glycero-3-phosphocholine (R02745, EC 3.3.2.2). Catalysed by alkenylglycerophosphocholine hydrolase: TMEM86B (132415827), TMEM86A (132429137).
- sn-Glycero-3-phosphoethanolamine => 1-(1-Alkenyl)-sn-glycero-3-phosphoethanolamine. 1-(1-Alkenyl)-sn-glycero-3-phosphoethanolamine + H2O <=> Aldehyde + sn-Glycero-3-phosphoethanolamine (R03415, EC 3.3.2.2). Catalysed by alkenylglycerophosphocholine hydrolase: TMEM86B, TMEM86A.
- 1-(1-Alkenyl)-sn-glycero-3-phosphoethanolamine => O-1-Alk-1-enyl-2-acyl-sn-glycero-3-phosphoethanolamine. Acyl-CoA + 1-(1-Alkenyl)-sn-glycero-3-phosphoethanolamine <=> CoA + O-1-Alk-1-enyl-2-acyl-sn-glycero-3-phosphoethanolamine (R04413, EC 2.3.1.121). Catalysed by lysophospholipid acyltransferase: LPCAT4 (132419642).
- O-1-Alk-1-enyl-2-acyl-sn-glycero-3-phosphoethanolamine => 1-(1-Alkenyl)-sn-glycero-3-phosphoethanolamine. O-1-Alk-1-enyl-2-acyl-sn-glycero-3-phosphoethanolamine + H2O <=> 1-(1-Alkenyl)-sn-glycero-3-phosphoethanolamine + Carboxylate (R07379, EC 3.1.1.4). Catalysed by secretory phospholipase A2: PLA2G5 (132413175), 132413269, PLA2G12A (132426107), 132427932, PLA2G2F (132435747), PLA2G1B (132436486), PLA2G3 (132436535), 132437674, PLA2G12B (132439938); phospholipase B1, membrane-associated: PLB1 (132435480); cytosolic phospholipase A2: PLA2G4E (132419669), PLA2G4D (132419670), PLA2G4F (132419671), PLA2G4B (132420543), PLA2G4A (132424090); calcium-independent phospholipase A2: PLA2G6 (132434071); HRAS-like suppressor 3: 132430009.
- 1-(1-Alkenyl)-sn-glycero-3-phosphoethanolamine => 1-(1-Alkenyl)-sn-glycerol. 1-(1-Alkenyl)-sn-glycero-3-phosphoethanolamine + H2O <=> 1-(1-Alkenyl)-sn-glycerol + Ethanolamine phosphate (R07380, EC 3.1.4.-). Catalysed by ectonucleotide pyrophosphatase/phosphodiesterase family member 6: ENPP6 (132417510).
- 1-(1-Alkenyl)-sn-glycero-3-phosphoethanolamine => 1-(1-Alkenyl)-sn-glycero-3-phosphate. 1-(1-Alkenyl)-sn-glycero-3-phosphoethanolamine + H2O <=> 1-(1-Alkenyl)-sn-glycero-3-phosphate + Ethanolamine (R07388, EC 3.1.4.39). Catalysed by ectonucleotide pyrophosphatase/phosphodiesterase family member 2: ENPP2 (132413234); lysophospholipase D: GDPD1 (132415046), GDPD3 (132438122).
- O-1-Alk-1-enyl-2-acyl-sn-glycero-3-phosphoethanolamine <=> 1-Alkenyl-2-acylglycerol. O-1-Alk-1-enyl-2-acyl-sn-glycero-3-phosphoethanolamine + CMP <=> 1-Alkenyl-2-acylglycerol + CDP-ethanolamine (R07384, EC 2.7.8.1). Catalysed by ethanolaminephosphotransferase: 132426304, SELENOI (132435064); choline/ethanolamine phosphotransferase: CEPT1 (132435098).
- O-1-Alk-1-enyl-2-acyl-sn-glycero-3-phosphoethanolamine => 2-Acyl-1-(1-alkenyl)-sn-glycero-3-phosphate. O-1-Alk-1-enyl-2-acyl-sn-glycero-3-phosphoethanolamine + H2O <=> 2-Acyl-1-(1-alkenyl)-sn-glycero-3-phosphate + Ethanolamine (R07385, EC 3.1.4.4). Catalysed by phospholipase D1/2: PLD2 (132414350), PLD1 (132424930); phospholipase D3/4: PLD3 (132417192), PLD4 (132419215).
- 1-Alkyl-2-acetyl-sn-glycerol => 2-Acetyl-1-alkyl-sn-glycero-3-phosphocholine. CDP-choline + 1-Alkyl-2-acetyl-sn-glycerol <=> CMP + 2-Acetyl-1-alkyl-sn-glycero-3-phosphocholine (R04321, EC 2.7.8.2). Catalysed by diacylglycerol cholinephosphotransferase: CHPT1 (132433987); choline/ethanolamine phosphotransferase: CEPT1.
- 2-Acetyl-1-alkyl-sn-glycero-3-phosphocholine => 1-Organyl-2-lyso-sn-glycero-3-phosphocholine. 2-Acetyl-1-alkyl-sn-glycero-3-phosphocholine + H2O <=> 1-Organyl-2-lyso-sn-glycero-3-phosphocholine + Acetate (R04452, EC 3.1.1.47). Catalysed by platelet-activating factor acetylhydrolase: PAFAH2 (132428637), PLA2G7 (132431947); platelet-activating factor acetylhydrolase IB subunit alpha: PAFAH1B1 (132415069); platelet-activating factor acetylhydrolase IB subunit beta/gamma: PAFAH1B3 (132417254), PAFAH1B2 (132429507).
- 1-Organyl-2-lyso-sn-glycero-3-phosphocholine => 2-Acetyl-1-alkyl-sn-glycero-3-phosphocholine. Acetyl-CoA + 1-Organyl-2-lyso-sn-glycero-3-phosphocholine <=> CoA + 2-Acetyl-1-alkyl-sn-glycero-3-phosphocholine (R03437, EC 2.3.1.67). Catalysed by lysophosphatidylcholine acyltransferase / lyso-PAF acetyltransferase: LPCAT2 (132416809), 132422020, LPCAT1 (132423695); lysophospholipid acyltransferase: LPCAT4.
- 1-Organyl-2-lyso-sn-glycero-3-phosphocholine => 1-Radyl-2-acyl-sn-glycero-3-phosphocholine. Acyl-CoA + 1-Organyl-2-lyso-sn-glycero-3-phosphocholine <=> CoA + 1-Radyl-2-acyl-sn-glycero-3-phosphocholine (R03438, EC 2.3.1.23). Catalysed by lysophosphatidylcholine acyltransferase / lyso-PAF acetyltransferase: LPCAT2, 132422020, LPCAT1.
- 1-Radyl-2-acyl-sn-glycero-3-phosphocholine => 1-Organyl-2-lyso-sn-glycero-3-phosphocholine. 1-Radyl-2-acyl-sn-glycero-3-phosphocholine + H2O <=> 1-Organyl-2-lyso-sn-glycero-3-phosphocholine + Carboxylate (R07387, EC 3.1.1.4). Catalysed by secretory phospholipase A2: PLA2G5, 132413269, PLA2G12A, 132427932, PLA2G2F, PLA2G1B, PLA2G3, 132437674, PLA2G12B; phospholipase B1, membrane-associated: PLB1; cytosolic phospholipase A2: PLA2G4E, PLA2G4D, PLA2G4F, PLA2G4B, PLA2G4A; calcium-independent phospholipase A2: PLA2G6; HRAS-like suppressor 3: 132430009.
- 2-Acyl-1-alkyl-sn-glycero-3-phosphate => 1-Alkyl-2-acylglycerol. 2-Acyl-1-alkyl-sn-glycero-3-phosphate + H2O <=> 1-Alkyl-2-acylglycerol + Orthophosphate (R04162, EC 3.1.3.4). Catalysed by phospholipid phosphatase: PLPP2 (132421694), PLPP1 (132423580), PLPP3 (132432391).
- 1-Alkyl-2-acylglycerol => 1-Alkyl-2-acylglycerophosphoethanolamine. CDP-ethanolamine + 1-Alkyl-2-acylglycerol <=> CMP + 1-Alkyl-2-acylglycerophosphoethanolamine (R06364, EC 2.7.8.1). Catalysed by ethanolaminephosphotransferase: 132426304, SELENOI; choline/ethanolamine phosphotransferase: CEPT1.
- 1-Alkyl-2-acylglycerophosphoethanolamine => O-1-Alk-1-enyl-2-acyl-sn-glycero-3-phosphoethanolamine. 1-Alkyl-2-acylglycerophosphoethanolamine + 2 Ferrocytochrome b5 + Oxygen + 2 H+ <=> O-1-Alk-1-enyl-2-acyl-sn-glycero-3-phosphoethanolamine + 2 Ferricytochrome b5 + 2 H2O (R04571, EC 1.14.19.77). Catalysed by plasmanylethanolamine desaturase: PEDS1 (132439012).
- 1-Alkyl-2-acylglycerol => 1-Radyl-2-acyl-sn-glycero-3-phosphocholine. 1-Alkyl-2-acylglycerol + CDP-choline <=> 1-Radyl-2-acyl-sn-glycero-3-phosphocholine + CMP (R07389, EC 2.7.8.2). Catalysed by diacylglycerol cholinephosphotransferase: CHPT1; choline/ethanolamine phosphotransferase: CEPT1.
- Acylglycerone phosphate => O-Alkylglycerone phosphate. Acylglycerone phosphate + Long-chain alcohol <=> O-Alkylglycerone phosphate + Long-chain acid anion (R04311, EC 2.5.1.26). Catalysed by alkyldihydroxyacetonephosphate synthase: AGPS (132428535).

The pathway described above: Ether lipid metabolism - Delphinus delphis (saddleback dolphin)
KEGG pathway ddp00565
Class: Metabolism > Lipid metabolism

Modules complete in this genome:
- Sulfoglycolipids biosynthesis, ceramide/1-alkyl-2-acylglycerol => sulfatide/seminolipid (M00067)
